Organism: Phocaeicola coprophilus DSM 18228 = JCM 13818. Proteins placed by automatic annotation (unreviewed entries).

Sub-pathway: succinyl-CoA from propanoyl-CoA
Step 3 of 3: methylmalonyl-CoA mutase (EC 5.4.99.2). Genes: mutA (BACCOPRO_03361, S0FBJ4)
  (R)-methylmalonyl-CoA = succinyl-CoA [RHEA:22888]

Pathway: propanoyl-CoA degradation (metabolic intermediate metabolism) in Phocaeicola coprophilus DSM 18228 = JCM 13818.
